A KEGG organism pathway
Organism: Piliocolobus tephrosceles (Ugandan red Colobus) (Eukaryotes > Animals > Mammals > Primates)
Genes are placed on KEGG's reference pathway by orthology. The organism may not use every step.

[Interactions and regulation (reference wiring, genes placed by orthology)]
LFNG/MFNG/RFNG activates and inhibits NOTCH1 group (NOTCH1, NOTCH2, NOTCH3, NOTCH4).
NOTCH1 group activates DTX3 group (DTX3, DTX3L, DTX4, DTX1, DTX2).
NOTCH1 group is linked to RBPJ/RBPJL via Notch intracellular domain.
RBPJ/RBPJL induces expression of HES1/HES5, PTCRA, HEY1/HEY2/HEYL and NRARP.
RBPJ/RBPJL binds SNW1.
DLL1/DLL4/DLL3 activates NOTCH1 group.
JAG1/JAG2 activates and inhibits NOTCH1 group.
ADAM17 activates NOTCH1 group.
NUMB/NUMBL inhibits NOTCH1 group.
ITCH inhibits NOTCH1 group by ubiquitination.
The complex of APH1B/APH1A + PSEN1/PSEN2 + PSENEN + NCSTN activates NOTCH1 group.
The complex of CREBBP group (CREBBP, EP300, KAT2A, KAT2B) + MAML2/MAML3/MAML1 activates RBPJ/RBPJL.
DVL3/DVL2/DVL1 inhibits NOTCH1 group.
SPEN inhibits RBPJ/RBPJL.
The complex of HDAC2/HDAC1 + CTBP2/CTBP1 inhibits RBPJ/RBPJL.
HES1 inhibits RBPJ/RBPJL.
The complex of HDAC2/HDAC1 + TLE2 group (TLE2, TLE6, TLE1, TLE7, TLE3, 111543379 [GRO]) inhibits RBPJ/RBPJL.
The complex of HDAC2/HDAC1 + CIRSR + NCOR2 inhibits RBPJ/RBPJL.
NRARP inhibits RBPJ/RBPJL.
ATXN1/ATXN1L inhibits RBPJ/RBPJL.

[Genes]
DLL1 (111530894): delta-like protein 1 [K06051]
DLL4 (111531152): delta-like protein 4 [K06051]
DLL3 (111554052): delta-like protein 3 isoform X1 [K06051]
JAG1 (111546443): protein jagged-1 [K06052]
JAG2 (111538347): protein jagged-2 [K21635]
LFNG (111523718): beta-1,3-N-acetylglucosaminyltransferase lunatic fringe [K05948; EC 2.4.1.222]
MFNG (111549040): beta-1,3-N-acetylglucosaminyltransferase manic fringe isoform X1 [K05948; EC 2.4.1.222]
RFNG (111527644): beta-1,3-N-acetylglucosaminyltransferase radical fringe isoform X1 [K05948; EC 2.4.1.222]
NOTCH1 (111553050): neurogenic locus notch homolog protein 1 [K02599]
NOTCH2 (111549613): neurogenic locus notch homolog protein 2 isoform X1 [K20994]
NOTCH3 (111554232): neurogenic locus notch homolog protein 3 [K20995]
NOTCH4 (111528955): neurogenic locus notch homolog protein 4 [K20996]
RBPJ (113219544): recombining binding protein suppressor of hairless [K06053]
RBPJL (111553280): recombining binding protein suppressor of hairless-like protein isoform X1 [K06053]
HES1 (111544302): transcription factor HES-1 [K06054]
HES5 (111544683): transcription factor HES-5 [K06055]
HEY1 (111553172): hairy/enhancer-of-split related with YRPW motif protein 1 isoform X1 [K09091]
HEY2 (111554939): hairy/enhancer-of-split related with YRPW motif protein 2 isoform X1 [K09091]
HEYL (111548803): hairy/enhancer-of-split related with YRPW motif-like protein isoform X1 [K09091]
PTCRA (111543183): pre T-cell antigen receptor alpha isoform X1 [K06056]
NRARP (111553108): notch-regulated ankyrin repeat-containing protein [K26480]
DVL3 (111523166): segment polarity protein dishevelled homolog DVL-3 [K02353]
DVL2 (111521282): segment polarity protein dishevelled homolog DVL-2 [K02353]
DVL1 (111526841): segment polarity protein dishevelled homolog DVL-1 isoform X1 [K02353]
NUMB (111520497): protein numb homolog isoform X1 [K06057]
NUMBL (111553976): numb-like protein isoform X1 [K06057]
ITCH (111548161): E3 ubiquitin-protein ligase Itchy homolog isoform X1 [K05632; EC 2.3.2.26]
DTX3 (111541804): probable E3 ubiquitin-protein ligase DTX3 isoform X3 [K06058; EC 2.3.2.27]
DTX3L (111544255): E3 ubiquitin-protein ligase DTX3L [K06058; EC 2.3.2.27]
DTX4 (111544846): E3 ubiquitin-protein ligase DTX4 isoform X2 [K06058; EC 2.3.2.27]
DTX1 (111537242): E3 ubiquitin-protein ligase DTX1 [K06058; EC 2.3.2.27]
DTX2 (111547070): probable E3 ubiquitin-protein ligase DTX2 isoform X2 [K06058; EC 2.3.2.27]
ADAM17 (111531765): disintegrin and metalloproteinase domain-containing protein 17 isoform X1 [K06059; EC 3.4.24.86]
PSEN1 (111520458): presenilin-1 isoform X1 [K04505; EC 3.4.23.-]
PSEN2 (111537068): presenilin-2 [K04522; EC 3.4.23.-]
PSENEN (111529941): gamma-secretase subunit PEN-2 [K06170]
NCSTN (111543876): nicastrin [K06171]
APH1B (111521728): gamma-secretase subunit APH-1B [K06172]
APH1A (111543605): gamma-secretase subunit APH-1A [K06172]
MAML2 (111551629): mastermind-like protein 2 isoform X1 [K06061]
MAML3 (111551903): mastermind-like protein 3 [K06061]
MAML1 (111527412): mastermind-like protein 1 [K06061]
CREBBP (111551734): CREB-binding protein isoform X1 [K04498; EC 2.3.1.48]
EP300 (111548964): histone acetyltransferase p300 isoform X1 [K04498; EC 2.3.1.48]
KAT2A (111537379): histone acetyltransferase KAT2A [K06062; EC 2.3.1.48]
KAT2B (111539476): histone acetyltransferase KAT2B isoform X1 [K06062; EC 2.3.1.48]
SNW1 (111521554): SNW domain-containing protein 1 isoform X1 [K06063]
CTBP2 (111550808): C-terminal-binding protein 2 isoform X1 [K04496; EC 1.1.1.428]
CTBP1 (111539055): C-terminal-binding protein 1 isoform X1 [K04496; EC 1.1.1.428]
TLE2 (111520709): transducin-like enhancer protein 2 [K04497]
TLE6 (111520711): transducin-like enhancer protein 6 [K04497]
111543379: transducin-like enhancer protein 4 isoform X1 [K04497]
TLE1 (111543383): transducin-like enhancer protein 1 isoform X1 [K04497]
TLE7 (111541482): transducin-like enhancer protein 7 [K04497]
TLE3 (111548321): transducin-like enhancer protein 3 isoform X1 [K04497]
NCOR2 (111551312): nuclear receptor corepressor 2 isoform X1 [K06065]
CIRSR (111522187): corepressor interacting with RBPJ 1 [K06066]
SPEN (111527290): msx2-interacting protein isoform X1 [K25100]
HDAC2 (111547314): histone deacetylase 2 [K06067; EC 3.5.1.98]
HDAC1 (111547559): histone deacetylase 1 [K06067; EC 3.5.1.98]
ATXN1 (111541131): ataxin-1 [K23616]
ATXN1L (111541428): ataxin-1-like [K23616]

[Compounds on the reference map, across all species]
Notch intracellular domain

This pathway is Notch signaling pathway - Piliocolobus tephrosceles (Ugandan red Colobus).
KEGG pathway pteh04330
Class: Environmental Information Processing > Signal transduction

The Notch signaling pathway is an evolutionarily conserved, intercellular signaling mechanism essential for proper embryonic development in all metazoan organisms in the Animal kingdom. The Notch proteins (Notch1-Notch4 in vertebrates) are single-pass receptors that are activated by the Delta (or Delta-like) and Jagged/Serrate families of membrane-bound ligands. They are transported to the plasma membrane as cleaved, but otherwise intact polypeptides. Interaction with ligand leads to two additional proteolytic cleavages that liberate the Notch intracellular domain (NICD) from the plasma membrane. The NICD translocates to the nucleus, where it forms a complex with the DNA binding protein CSL, displacing a histone deacetylase (HDAc)-co-repressor (CoR) complex from CSL. Components of an activation complex, such as MAML1 and histone acetyltransferases (HATs), are recruited to the NICD-CSL complex, leading to the transcriptional activation of Notch target genes.

[Related pathways]
MAPK signaling pathway
